Organism: Folsomia candida. Proteins placed by automatic annotation (unreviewed entries).

Sub-pathway: IMP from AMP
Step 1 of 1: AMP deaminase (EC 3.5.4.6). Genes: Fcan01_05894 (A0A226ETE9)
  AMP + H2O + H(+) = IMP + NH4(+) [RHEA:14777]

Pathway: IMP biosynthesis via salvage pathway (purine metabolism) in Folsomia candida.
